Iron-sulfur cluster biosynthesis in Alteromonas confluentis

Class: Cofactor biosynthesis. Proteins placed by automatic annotation (unreviewed entries).

Member: cysteine desulfurase (EC 2.8.1.7). Genes: iscS (BFC18_12830, A0A1E7ZAT7)
  (sulfur carrier)-H + L-cysteine = (sulfur carrier)-SH + L-alanine [RHEA:43892]
